octanoyl-[acyl-carrier protein] biosynthesis (mitochondria, yeast) in Aureococcus anophagefferens
Subsystem of phaeogem Aureococcus anophagefferens, a genome-scale metabolic model of Aureococcus anophagefferens. It holds 12 reactions and 49 genes.

1. Acyl-[acyl-carrier-protein]:malonyl-[acyl-carrier-protein]
   an acetyl-[acp] + a malonyl-[acp] + H+ => a soluble [acyl-carrier protein] + an acetoacetyl-[acp] + CO2  (cytosol)
   Genes: (EGB09223) or (EGB09027) or (EGB02414 and EGB10598 and EGB04325 and EGB04066 and EGB04078 and EGB12679 and EGB04434 and EGB02850 and EGB08700 and EGB04425 and EGB06177 and EGB08860 and EGB07663 and EGB04297 and EGB07476 and EGB03943 and EGB04071 and EGB02402 and EGB12396 and EGB12877 and EGB04076 and EGB04296 and EGB08858 and EGB04091 and EGB03460) or (EGB12960) or (EGB01850 and EGB03715) or (EGB10287) or (EGB10552)

2. acetoacetyl-[acyl-carrier protein] reductase
   an acetoacetyl-[acp] + NADPH + H+ => NADP+ + a (3R)-3-hydroxybutanoyl-[acp]  (cytosol)
   Genes: (EGB12205 and EGB10725 and EGB09584 and EGB01734) or (EGB10505) or (EGB08357) or (EGB03206) or (EGB04757) or (EGB12733) or (EGB06588) or (EGB09004) or (EGB07392) or (EGB09505) or (EGB10202) or (EGB12721)

3. (3R)-3-hydroxybutanoyl-[acyl-carrier-protein] hydratase
   a (3R)-3-hydroxybutanoyl-[acp] => H2O + a (2E)-but-2-enoyl-[acp]  (cytosol)
   Genes: EGB02748

4. crotonyl-[acyl-carrier protein] reductase (NADP)
   a (2E)-but-2-enoyl-[acp] + NADPH + H+ => NADP+ + a butanoyl-[acp]  (cytosol)
   Genes: EGB12383

5. 3-oxo-hexanoyl-[acyl-carrier protein] synthase
   a malonyl-[acp] + a butanoyl-[acp] + H+ => CO2 + a 3-oxohexanoyl-[acp] + a soluble [acyl-carrier protein]  (cytosol)
   Genes: (EGB09223) or (EGB01850 and EGB03715) or (EGB10287) or (EGB09027) or (EGB02414 and EGB10598 and EGB04325 and EGB04066 and EGB04078 and EGB12679 and EGB04434 and EGB02850 and EGB08700 and EGB04425 and EGB06177 and EGB08860 and EGB07663 and EGB04297 and EGB07476 and EGB03943 and EGB04071 and EGB02402 and EGB12396 and EGB12877 and EGB04076 and EGB04296 and EGB08858 and EGB04091 and EGB03460) or (EGB12960) or (EGB10552)

6. 3-hydroxyhexanoyl-[acyl-carrier protein] reductase
   a 3-oxohexanoyl-[acp] + NADPH + H+ => a (3R)-3-hydroxyhexanoyl-[acp] + NADP+  (cytosol)
   Genes: (EGB08357) or (EGB12205 and EGB10725 and EGB09584 and EGB01734) or (EGB10505) or (EGB10202) or (EGB12733) or (EGB03206) or (EGB04757) or (EGB06588) or (EGB09004) or (EGB07392) or (EGB09505) or (EGB12721)

7. (3R)-3-Hydroxybutanoyl-[acyl-carrier-protein] hydro-lyase
   a (3R)-3-hydroxyhexanoyl-[acp] => a (2E)-hex-2-enoyl-[acp] + H2O  (cytosol)
   Genes: EGB02748

8. trans hex-2-enoyl-[acp] reductase
   a (2E)-hex-2-enoyl-[acp] + NADPH + H+ => a hexanoyl-[acp] + NADP+  (cytosol)
   Genes: EGB12383

9. 3-oxo-octanoyl-[acyl-carrier protein] synthase
   a hexanoyl-[acp] + a malonyl-[acp] + H+ => a 3-oxooctanoyl-[acp] + CO2 + a soluble [acyl-carrier protein]  (cytosol)
   Genes: (EGB09223) or (EGB01850 and EGB03715) or (EGB09027) or (EGB02414 and EGB10598 and EGB04325 and EGB04066 and EGB04078 and EGB12679 and EGB04434 and EGB02850 and EGB08700 and EGB04425 and EGB06177 and EGB08860 and EGB07663 and EGB04297 and EGB07476 and EGB03943 and EGB04071 and EGB02402 and EGB12396 and EGB12877 and EGB04076 and EGB04296 and EGB08858 and EGB04091 and EGB03460) or (EGB12960) or (EGB10287) or (EGB10552)

10. 3-oxo-octanoyl-[acyl-carrier protein] reductase
   a 3-oxooctanoyl-[acp] + NADPH + H+ => a (3R)-3-hydroxyoctanoyl-[acp] + NADP+  (cytosol)
   Genes: (EGB10505) or (EGB12205 and EGB10725 and EGB09584 and EGB01734) or (EGB08357) or (EGB12733) or (EGB10202) or (EGB03206) or (EGB04757) or (EGB06588) or (EGB09004) or (EGB07392) or (EGB09505) or (EGB12721)

11. (3R)-3-hydroxyoctanoyl-[acyl-carrier protein] hydro-lyase (oct-2-enoyl-[acyl-carrier protein]-forming)
   a (3R)-3-hydroxyoctanoyl-[acp] => a (2E)-oct-2-enoyl-[acp] + H2O  (cytosol)
   Genes: EGB02748

12. trans oct-2-enoyl-[acyl-carrier protein] reductase
   a (2E)-oct-2-enoyl-[acp] + NADPH + H+ => an octanoyl-[acp] + NADP+  (cytosol)
   Genes: EGB12383

Genes: EGB09223, EGB09027, EGB02414, EGB10598, EGB04325, EGB04066, EGB04078, EGB12679, EGB04434, EGB02850, EGB08700, EGB04425, EGB06177, EGB08860, EGB07663, EGB04297, EGB07476, EGB03943, EGB04071, EGB02402, EGB12396, EGB12877, EGB04076, EGB04296, EGB08858, EGB04091, EGB03460, EGB12960, EGB01850, EGB03715, EGB10287, EGB10552, EGB02748, EGB12205, EGB10725, EGB09584, EGB01734, EGB10505, EGB08357, EGB03206, EGB04757, EGB12733, EGB06588, EGB09004, EGB07392, EGB09505, EGB10202, EGB12721, EGB12383